One subsystem of EMBL GEMs Microbispora rosea ATCC 12950, a genome-scale metabolic model of Microbispora rosea ATCC 12950: 6 reactions and 1 gene.
The model file names no subsystems; reactions are grouped by the subsystem or pathway that their identifiers have in BiGG, VMH, KEGG or MetaCyc, so a group may be only a fragment of its pathway.

1. 3 Hydroxyacyl ACPCoA Transacylase
   (R)-3-Hydroxydodecanoyl-[acyl-carrier protein] + CoA <=> Acyl carrier protein + (R)-3-Hydroxydodecanoyl-CoA  (cytosol)

2. 3 Hydroxyacyl ACPCoA Transacylase
   (R)-3-Hydroxytetradecanoyl-[acyl-carrier protein] + CoA <=> Acyl carrier protein + (R)-3-hydroxytetradecanoyl-coa  (cytosol)

3. 3 Hydroxyacyl ACPCoA Transacylase
   (R)-3-Hydroxyoctanoyl-[acyl-carrier protein] + CoA <=> Acyl carrier protein + (R)-Hydroxyoctanoyl-CoA  (cytosol)

4. 3R  3 Hydroxyacyl CoANADP oxidoreductase, EC 1.1.1.36
   3-Oxooctanoyl-CoA + H+ + NADPH <=> NADP+ + (R)-Hydroxyoctanoyl-CoA  (cytosol)
   Genes: WP_076437958.1

5. 3R  3 Hydroxyacyl CoANADP oxidoreductase, EC 1.1.1.36
   3-Oxotetradecanoyl-CoA + H+ + NADPH <=> NADP+ + (R)-3-hydroxytetradecanoyl-coa  (cytosol)
   Genes: WP_076437958.1

6. R  Hydroxyacyl CoANADP oxidoreductase
   3-Oxododecanoyl-CoA + H+ + NADPH <=> NADP+ + (R)-3-Hydroxydodecanoyl-CoA  (cytosol)
   Genes: WP_076437958.1

Subsystem: PHAs Metabolism